Organism: Chimaeribacter coloradensis. Proteins placed by automatic annotation (unreviewed entries).

Sub-pathway: phosphatidylethanolamine from CDP-diacylglycerol
Step 2 of 2: phosphatidylserine decarboxylase (EC 4.1.1.65). Genes: psd (CYR32_14110, A0A2N5E030)
  a 1,2-diacyl-sn-glycero-3-phospho-L-serine + H(+) = a 1,2-diacyl-sn-glycero-3-phosphoethanolamine + CO2 [RHEA:20828]

Not placed at a step:
Other members. Genes: psd (CYR32_21275, A0A2N5DSL4)

Pathway: phosphatidylethanolamine biosynthesis (phospholipid metabolism) in Chimaeribacter coloradensis.
